A KEGG organism pathway
Organism: Corynebacterium qintianiae (Prokaryotes > Bacteria > Actinomycetota > Corynebacterium)
Derived from the reference map by orthology, which does not show that the pathway is active here.

Reaction sequence 1:
Step 1: UDP-glucose <=> UDP-alpha-D-galactose (R00291, EC 5.1.3.2). Catalysed by UDP-glucose 4-epimerase: galE (G7Y29_01305), galE (G7Y29_06280).
Step 2: UDP-alpha-D-galactose <=> UDP-alpha-D-galactofuranose (R00505, EC 5.4.99.9). Catalysed by UDP-galactopyranose mutase: glf (G7Y29_09995).

Further reactions:
* alpha-D-Galactose => alpha-D-Galactose 1-phosphate. ATP + alpha-D-Galactose <=> ADP + alpha-D-Galactose 1-phosphate (R01092, EC 2.7.1.6). Catalysed by galactokinase: G7Y29_07610.
* D-Tagatose 6-phosphate <=> D-Tagatose 1,6-bisphosphate. D-Tagatose 6-phosphate + ATP <=> D-Tagatose 1,6-bisphosphate + ADP (R03236, EC 2.7.1.11). Catalysed by ATP-dependent phosphofructokinase / diphosphate-dependent phosphofructokinase: G7Y29_04490.
* alpha-D-Glucose <=> alpha-D-Glucose 6-phosphate. ATP + alpha-D-Glucose <=> ADP + alpha-D-Glucose 6-phosphate (R01786, EC 2.7.1.2). Catalysed by glucokinase: G7Y29_07390.
* Sucrose => D-Glucose + D-Fructose. Sucrose + H2O <=> D-Fructose + D-Glucose (R00801, EC 3.2.1.26). Catalysed by beta-fructofuranosidase: G7Y29_04065.
* Raffinose => Melibiose. Raffinose + H2O <=> Melibiose + D-Fructose (R02410, EC 3.2.1.26). Catalysed by beta-fructofuranosidase: G7Y29_04065.
* Stachyose => D-Gal alpha 1->6D-Gal alpha 1->6D-Glucose. Stachyose + H2O <=> D-Gal alpha 1->6D-Gal alpha 1->6D-Glucose + D-Fructose (R03635, EC 3.2.1.26). Catalysed by beta-fructofuranosidase: G7Y29_04065.
* D-Glucose 1-phosphate <=> UDP-glucose. UTP + D-Glucose 1-phosphate <=> Diphosphate + UDP-glucose (R00289, EC 2.7.7.9). Catalysed by UTP--glucose-1-phosphate uridylyltransferase: G7Y29_03260.
* D-Glucose 1-phosphate <=> alpha-D-Glucose 6-phosphate (R00959, EC 5.4.2.2). Catalysed by phosphoglucomutase: G7Y29_08750.

Name of this pathway: Galactose metabolism - Corynebacterium qintianiae
KEGG pathway cqn00052
Class: Metabolism > Carbohydrate metabolism

Modules complete in this genome:
* UDP-Galf biosynthesis, UDP-Glc => UDP-Galf (M01004)
